# Vesicle trafficking > exocytic trafficking

Organism: Setaria viridis
Source: MapMan bin assignment (PLAZA 5.0)

Vesicle trafficking > exocytic trafficking > Exocyst complex (39):
LOC117849694, LOC117837647, LOC117851598, LOC117866931, LOC117855692, LOC117835734, LOC117858468, LOC117860155, LOC117847985, LOC117851934, LOC117853923, LOC117848936, Sevir.5G438000, LOC117854558, LOC117838216, LOC117838001, LOC117845161, LOC117860673, LOC117833849, LOC117840870, LOC117844811, LOC117861968, LOC117845815, LOC117857641, LOC117857279,
LOC117838178, LOC117866951, LOC117835926, LOC117854825, LOC117862753, LOC117865957, LOC117863322, Sevir.4G249200, LOC117861944, LOC117849559, Sevir.7G307801, LOC117853429, LOC117854827, LOC117854728

Vesicle trafficking > exocytic trafficking > exocytosis regulation (13):
LOC117855592, LOC117865983, LOC117839569, LOC117852942, LOC117845191, LOC117857624, LOC117856087, LOC117839568, LOC117866172, LOC117848111, LOC117848205, LOC117834156, LOC117862242

Vesicle trafficking > exocytic trafficking > secretory vesicle trafficking (6):
LOC117850955, LOC117856042, LOC117856769, LOC117859256, LOC117863442, LOC117863847

Identifier: 22.5
Parent bin: Vesicle trafficking
Child terms with annotated genes: Vesicle trafficking > exocytic trafficking > Exocyst complex (39); Vesicle trafficking > exocytic trafficking > exocytosis regulation (13); Vesicle trafficking > exocytic trafficking > secretory vesicle trafficking (6)
